AGORA2 Clostridiales sp 1 7 47FAA: Vitamin B2 metabolism
Organism: Clostridiales sp 1 7 47FAA
11 reactions and 14 genes.

1. 3,4-Dihydroxy-2-butanone-4-phosphate synthase, EC 4.1.99.12
   D-ribulose 5-phosphate(2-) -> 3,4-dihydroxy-2-butanone 4-phosphate + Formate + H+  (cytosol)
   Genes: 457421.5.299_6.peg
   MetaNetX MNXR26412

2. riboflavin synthase, EC 2.5.1.9
   4-(1-D-Ribitylamino)-5-aminouracil + 3,4-dihydroxy-2-butanone 4-phosphate -> 6,7-Dimethyl-8-(1-D-ribityl)lumazine + 2 H2O + phosphate  (cytosol)
   Genes: 457421.5.300_8.peg
   MetaNetX MNXR82301

3. riboflavin synthase, EC 2.5.1.9
   2 6,7-Dimethyl-8-(1-D-ribityl)lumazine -> 4-(1-D-Ribitylamino)-5-aminouracil + Riboflavin  (cytosol)
   Genes: 457421.5.298_10.peg
   MetaNetX MNXR84099

4. Riboflavin Kinase, EC 2.7.1.26
   ATP + Riboflavin -> ADP + FMN + H+  (cytosol)
   Genes: 457421.5.3321_17_19.peg
   KEGG R00549; MetaNetX MNXR103429

5. FMN Adenylyltransferase, EC 2.7.7.2
   ATP + FMN + H+ -> FAD + Diphosphate  (cytosol)
   Genes: 457421.5.3321_17_19.peg
   Rhea 17240; KEGG R00161; MetaNetX MNXR95501

6. diaminohydroxyphosphoribosylaminopryrimidine deaminase (25drapp), EC 3.5.4.26
   2,5-Diamino-6-(ribosylamino)-4-(3H)-pyrimidinone 5-phosphate + H2O + H+ -> 5-Amino-6-(5-phosphoribosylamino)uracil + Ammonium  (cytosol)
   Genes: 457421.5.297_2_5.peg

7. 5-amino-6-(5-phosphoribosylamino)uracil reductase, EC 1.1.1.193
   5-Amino-6-(5-phosphoribosylamino)uracil + H+ + NADPH -> 5-Amino-6-(5-phosphoribitylamino)uracil + NADP+  (cytosol)
   Genes: 457421.5.297_2_5.peg
   MetaNetX MNXR745

8. GTP cyclohydrolase II, EC 3.5.4.25
   GTP + 3 H2O -> 2,5-Diamino-6-hydroxy-4-(5-phosphoribosylamino)-pyrimidine + Formate + 2 H+ + Diphosphate  (cytosol)
   Genes: 457421.5.299_6.peg
   MetaNetX MNXR2835

9. diaminohydroxyphosphoribosylaminopyrimidine deaminase, EC 3.5.4.26
   2,5-Diamino-6-hydroxy-4-(5-phosphoribosylamino)-pyrimidine + H2O + H+ -> 5-Amino-6-(5-phosphoribosylamino)uracil + Ammonium  (cytosol)
   Genes: 457421.5.peg.297
   MetaNetX MNXR82287

10. GTP diphosphokinase, EC 2.7.6.5
   ATP + GTP -> AMP + Guanosine 3-diphosphate 5-triphosphate + H+  (cytosol)
   Genes: 457421.5.peg.1018 or 457421.5.peg.2554 or 457421.5.peg.2845 or 457421.5.peg.4212 or 457421.5.peg.4288 or 457421.5.peg.4365
   MetaNetX MNXR69192

11. 5-Nucleotidase (dTMP), EC 3.1.3.35, 3.1.3.5, 3.1.3.89
   H2O + NMN -> phosphate + N-Ribosylnicotinamide  (cytosol)
   Genes: 457421.5.peg.2943 or 457421.5.peg.3928
   MetaNetX MNXR15016

Genes: 457421.5.297_2_5.peg, 457421.5.299_6.peg, 457421.5.peg.297, 457421.5.3321_17_19.peg, 457421.5.peg.1018, 457421.5.peg.2554, 457421.5.peg.2845, 457421.5.peg.4212, 457421.5.peg.4288, 457421.5.peg.4365, 457421.5.peg.2943, 457421.5.peg.3928, 457421.5.300_8.peg, 457421.5.298_10.peg